Cell wall organisation > pectin > rhamnogalacturonan I > modification and degradation > rhamnogalacturonan-I galactose oxidase (RUBY)
Cucumis sativus, MapMan bin assignment (MapMan store resource 536)

Identifier: 21.3.2.2.1
Parent bin: Cell wall organisation > pectin > rhamnogalacturonan I > modification and degradation

Genes assigned to this bin (3):
- csav3_2g029350
- csav3_3g045610
- csav3_3g045620
